Pathway: Riboflavin metabolism - Woeseia oceani
KEGG pathway woc00740
Organism: Woeseia oceani (Prokaryotes > Bacteria > other Gammaproteobacteria > Woeseia)
Derived from the reference map by orthology, which does not show that the pathway is active here.
Class: Metabolism > Metabolism of cofactors and vitamins

## Riboflavin biosynthesis, plants and bacteria, GTP => riboflavin/FMN/FAD (module M00125, complete in this genome)
1) GTP => 2,5-Diamino-6-(5-phospho-D-ribosylamino)pyrimidin-4(3H)-one. GTP + 4 H2O <=> Formate + 2,5-Diamino-6-(5-phospho-D-ribosylamino)pyrimidin-4(3H)-one + 2 Orthophosphate (R00425, EC 3.5.4.25). Catalysed by 3,4-dihydroxy 2-butanone 4-phosphate synthase / GTP cyclohydrolase II: BA177_06325, BA177_05580.
2) 2,5-Diamino-6-(5-phospho-D-ribosylamino)pyrimidin-4(3H)-one => 5-Amino-6-(5'-phosphoribosylamino)uracil. 2,5-Diamino-6-(5-phospho-D-ribosylamino)pyrimidin-4(3H)-one + H2O <=> 5-Amino-6-(5'-phosphoribosylamino)uracil + Ammonia (R03459, EC 3.5.4.26). Catalysed by diaminohydroxyphosphoribosylaminopyrimidine deaminase / 5-amino-6-(5-phosphoribosylamino)uracil reductase: BA177_06315.
3) 5-Amino-6-(5'-phosphoribosylamino)uracil => 5-Amino-6-(5'-phospho-D-ribitylamino)uracil. 5-Amino-6-(5'-phospho-D-ribitylamino)uracil + NADP+ <=> 5-Amino-6-(5'-phosphoribosylamino)uracil + NADPH + H+ (R03458, EC 1.1.1.193). Catalysed by diaminohydroxyphosphoribosylaminopyrimidine deaminase / 5-amino-6-(5-phosphoribosylamino)uracil reductase: BA177_06315.
4) 5-Amino-6-(5'-phospho-D-ribitylamino)uracil => 5-Amino-6-(1-D-ribitylamino)uracil. 5-Amino-6-(5'-phospho-D-ribitylamino)uracil + H2O <=> 5-Amino-6-(1-D-ribitylamino)uracil + Orthophosphate (R07280, EC 3.1.3.104). Catalysed by FMN hydrolase / 5-amino-6-(5-phospho-D-ribitylamino)uracil phosphatase: BA177_15140.
5) New starting compound: D-Ribulose 5-phosphate => L-3,4-Dihydroxybutan-2-one 4-phosphate. D-Ribulose 5-phosphate <=> L-3,4-Dihydroxybutan-2-one 4-phosphate + Formate (R07281, EC 4.1.99.12). Catalysed by 3,4-dihydroxy 2-butanone 4-phosphate synthase / GTP cyclohydrolase II: BA177_06325, BA177_05580.
6) 5-Amino-6-(1-D-ribitylamino)uracil + L-3,4-Dihydroxybutan-2-one 4-phosphate => 6,7-Dimethyl-8-(D-ribityl)lumazine. 5-Amino-6-(1-D-ribitylamino)uracil + L-3,4-Dihydroxybutan-2-one 4-phosphate <=> 6,7-Dimethyl-8-(D-ribityl)lumazine + 2 H2O + Orthophosphate (R04457, EC 2.5.1.78). Catalysed by 6,7-dimethyl-8-ribityllumazine synthase: BA177_06330.
7) 6,7-Dimethyl-8-(D-ribityl)lumazine => Riboflavin. 2 6,7-Dimethyl-8-(D-ribityl)lumazine <=> Riboflavin + 5-Amino-6-(1-D-ribitylamino)uracil (R00066, EC 2.5.1.9). Catalysed by riboflavin synthase: BA177_06320.
8) Riboflavin => FMN. ATP + Riboflavin <=> ADP + FMN (R00549, EC 2.7.1.26). Catalysed by riboflavin kinase / FMN adenylyltransferase: BA177_11335.
9) FMN => FAD. ATP + FMN <=> Diphosphate + FAD (R00161, EC 2.7.7.2). Catalysed by riboflavin kinase / FMN adenylyltransferase: BA177_11335.

## Further reactions
FMN => Riboflavin. FMN + H2O <=> Riboflavin + Orthophosphate (R00548, EC 3.1.3.102). Catalysed by FMN hydrolase / 5-amino-6-(5-phospho-D-ribitylamino)uracil phosphatase: BA177_15140.

## Modules complete in this genome
Riboflavin biosynthesis, plants and bacteria, GTP => riboflavin/FMN/FAD (M00125)
